Glycerol fermentation in Kalmanozyma brasiliensis GHG001

Class: Polyol metabolism. Proteins placed by automatic annotation (unreviewed entries).

Sub-pathway: glycerone phosphate from glycerol (oxidative route)
Step 2 of 2: glycerone kinase (EC 2.7.1.29); triokinase (EC 2.7.1.28). Genes: PSEUBRA_SCAF1g00156 (V5EW39)
  dihydroxyacetone + ATP = dihydroxyacetone phosphate + ADP + H(+) [RHEA:15773]
  D-glyceraldehyde + ATP = D-glyceraldehyde 3-phosphate + ADP + H(+) [RHEA:13941]
